Organism: Polynucleobacter arcticus. Proteins placed by automatic annotation (unreviewed entries).

Sub-pathway: (R)-pantoate from 3-methyl-2-oxobutanoate
Step 1 of 2: 3-methyl-2-oxobutanoate hydroxymethyltransferase (EC 2.1.2.11). Genes: panB (DN92_09105, A0A6M9PMM7)
  (6R)-5,10-methylene-5,6,7,8-tetrahydrofolate + 3-methyl-2-oxobutanoate + H2O = 2-dehydropantoate + (6S)-5,6,7,8-tetrahydrofolate [RHEA:11824]
Step 2 of 2: 2-dehydropantoate 2-reductase (EC 1.1.1.169). Genes: DN92_00970 (A0A6M9PUR5)
  (R)-pantoate + NADP(+) = 2-dehydropantoate + NADPH + H(+) [RHEA:16233]

Sub-pathway: (R)-pantothenate from (R)-pantoate and beta-alanine
Step 1 of 1: pantoate--beta-alanine ligase (AMP-forming) (EC 6.3.2.1). Genes: panC (DN92_02555, A0A6M9PL22)
  (R)-pantoate + beta-alanine + ATP = (R)-pantothenate + AMP + diphosphate + H(+) [RHEA:10912]

Pathway: (R)-pantothenate biosynthesis (cofactor biosynthesis) in Polynucleobacter arcticus.
